Organism: Serratia oryzae. Proteins placed by automatic annotation (unreviewed entries).

Sub-pathway: D-glyceraldehyde 3-phosphate and glycerone phosphate from D-glucose
Step 2 of 4: glucose-6-phosphate isomerase (EC 5.3.1.9). Genes: pgi (BMI79_08270, A0A1S8CLX6)
  alpha-D-glucose 6-phosphate = beta-D-fructose 6-phosphate [RHEA:11816]
Step 3 of 4: 6-phosphofructokinase (EC 2.7.1.11). Genes: pfkA (BMI79_19805, A0A1S8CEB7)
  beta-D-fructose 6-phosphate + ATP = beta-D-fructose 1,6-bisphosphate + ADP + H(+) [RHEA:16109]
Step 4 of 4: fructose-bisphosphate aldolase (EC 4.1.2.13). Genes: BMI79_16740 (A0A1S8CFL4)
  beta-D-fructose 1,6-bisphosphate = D-glyceraldehyde 3-phosphate + dihydroxyacetone phosphate [RHEA:14729]

Sub-pathway: D-glyceraldehyde 3-phosphate from glycerone phosphate
Step 1 of 1: triose-phosphate isomerase (EC 5.3.1.1). Genes: tpiA (BMI79_19815, A0A1S8CF32)
  D-glyceraldehyde 3-phosphate = dihydroxyacetone phosphate [RHEA:18585]

Sub-pathway: pyruvate from D-glyceraldehyde 3-phosphate
Step 2 of 5: phosphoglycerate kinase (EC 2.7.2.3). Genes: pgk (BMI79_16745, A0A1S8CFM1)
  (2R)-3-phosphoglycerate + ATP = (2R)-3-phospho-glyceroyl phosphate + ADP [RHEA:14801]
Step 3 of 5: phosphoglycerate mutase (2,3-diphosphoglycerate-dependent) (EC 5.4.2.11); phosphoglycerate mutase (2,3-diphosphoglycerate-independent) (EC 5.4.2.12). Genes: gpmI (BMI79_19710, A0A1S8CEA6), gpmB (BMI79_12870, A0A1S8CKT7), gpmA (BMI79_04730, A0A1S8CMF2)
  (2R)-2-phosphoglycerate = (2R)-3-phosphoglycerate [RHEA:15901]
Step 4 of 5: phosphopyruvate hydratase (EC 4.2.1.11). Genes: eno (BMI79_12275, A0A1S8CJ54)
  (2R)-2-phosphoglycerate = phosphoenolpyruvate + H2O [RHEA:10164]
Step 5 of 5: pyruvate kinase (EC 2.7.1.40). Genes: BMI79_02010 (A0A1S8CP31), BMI79_02660 (A0A1S8CR13)
  pyruvate + ATP = phosphoenolpyruvate + ADP + H(+) [RHEA:18157]

Pathway: glycolysis (carbohydrate degradation) in Serratia oryzae.
